Organism: Glycine soja
Source: PlantRegMap
Method: promoter motif matches that lie in conserved elements or pass the FunTFBS conservation filter

Targets with a functional binding site (FunTFBS) (19):
glysoja_020498, glysoja_015047, glysoja_031337, glysoja_014255, glysoja_014001, glysoja_017397, glysoja_013446, glysoja_047936, glysoja_030745, glysoja_047445, glysoja_041633, glysoja_024285, glysoja_034962, glysoja_011004, glysoja_018679, glysoja_023532, glysoja_024809, glysoja_041800, glysoja_031596

Targets with a motif in a conserved element (168):
glysoja_000174, glysoja_001638, glysoja_001677, glysoja_001746, glysoja_001892, glysoja_001954, glysoja_002054, glysoja_002096, glysoja_002206, glysoja_002385, glysoja_002728, glysoja_003179, glysoja_003374, glysoja_003716, glysoja_003720, glysoja_003842, glysoja_003903, glysoja_004109, glysoja_004137, glysoja_004447, glysoja_004499, glysoja_004881, glysoja_005015, glysoja_005124, glysoja_005243,
glysoja_005329, glysoja_006197, glysoja_006714, glysoja_006804, glysoja_007588, glysoja_007988, glysoja_008520, glysoja_008595, glysoja_009517, glysoja_009769, glysoja_010238, glysoja_010243, glysoja_010259, glysoja_010331, glysoja_010350, glysoja_010968, glysoja_011541, glysoja_011808, glysoja_011934, glysoja_013042, glysoja_013166, glysoja_013375, glysoja_013457, glysoja_013801, glysoja_014078,
glysoja_014249, glysoja_014363, glysoja_014373, glysoja_014816, glysoja_014981, glysoja_015255, glysoja_015359, glysoja_015838, glysoja_015898, glysoja_015994, glysoja_016024, glysoja_016104, glysoja_016108, glysoja_016579, glysoja_016635, glysoja_016802, glysoja_016866, glysoja_016939, glysoja_017265, glysoja_017730, glysoja_018171, glysoja_018432, glysoja_018653, glysoja_018833, glysoja_019194,
glysoja_019567, glysoja_019927, glysoja_020078, glysoja_020115, glysoja_020481, glysoja_020826, glysoja_021310, glysoja_022141, glysoja_022465, glysoja_022593, glysoja_022663, glysoja_023015, glysoja_023907, glysoja_024507, glysoja_024575, glysoja_025114, glysoja_026053, glysoja_026333, glysoja_026556, glysoja_026645, glysoja_027119, glysoja_027848, glysoja_028180, glysoja_028802, glysoja_029282,
glysoja_029447, glysoja_029757, glysoja_029992, glysoja_030885, glysoja_031139, glysoja_031295, glysoja_031431, glysoja_031605, glysoja_032186, glysoja_032693, glysoja_032769, glysoja_032812, glysoja_032848, glysoja_032985, glysoja_033345, glysoja_033360, glysoja_033876, glysoja_034336, glysoja_034386, glysoja_034410, glysoja_034714, glysoja_034790, glysoja_036406, glysoja_036839, glysoja_037081,
glysoja_037259, glysoja_037574, glysoja_037701, glysoja_038059, glysoja_038358, glysoja_038834, glysoja_038843, glysoja_038904, glysoja_039179, glysoja_039837, glysoja_040298, glysoja_040760, glysoja_041280, glysoja_041780, glysoja_041818, glysoja_042015, glysoja_042174, glysoja_042371, glysoja_042677, glysoja_043101, glysoja_043197, glysoja_043217, glysoja_043327, glysoja_043438, glysoja_044020,
glysoja_044380, glysoja_044474, glysoja_044599, glysoja_044609, glysoja_044738, glysoja_045194, glysoja_045356, glysoja_045739, glysoja_046280, glysoja_046705, glysoja_047126, glysoja_047776, glysoja_047872, glysoja_048727, glysoja_048836, glysoja_048924, glysoja_049175, glysoja_049300

Regulon: glysoja_014664 targets
